MapMan bin: Vesicle trafficking > post-Golgi trafficking > vesicle tethering > RAB-GTPase membrane association > RAB-GTPase GDP-dissociation inhibitor (RAB-GDI)
Species: Solanum lycopersicum
Database: MapMan bin assignment (PLAZA 5.0)
Identifier: 22.3.4.4.2
Parent bin: Vesicle trafficking > post-Golgi trafficking > vesicle tethering > RAB-GTPase membrane association

Genes assigned to this bin (3):
- GDI1 (Rab-GDP dissociation inhibitor)
- LOC101259410 (guanosine nucleotide diphosphate dissociation inhibitor 2)
- LOC101261051 (guanosine nucleotide diphosphate dissociation inhibitor 2)
